AGORA2 Porphyromonas somerae DSM 23386: Glycine, serine, alanine, and threonine metabolism
Organism: Porphyromonas somerae DSM 23386
14 reactions and 19 genes.
Reactions are grouped by the subsystem they have in other AGORA2 strains.

1. aspartate kinase, irreversible (ASPKi)
   L-aspartate + ATP => 4-Phospho-L-aspartate + ADP  (cytoplasm)
   Genes: 1122975.3.1385.peg or 1122975.3.1782.peg or 1122975.3.1783.peg

2. aspartate-semialdehyde dehydrogenase (ASAD), EC 1.2.1.11
   L-Aspartate 4-semialdehyde + NADP+ + phosphate <=> 4-Phospho-L-aspartate + H+ + NADPH  (cytoplasm)
   Genes: 1122975.3.818_2.peg

3. homoserine dehydrogenase (NADH) (HSDx), EC 1.1.1.3
   L-homoserine + NAD+ <=> L-Aspartate 4-semialdehyde + H+ + NADH  (cytoplasm)
   Genes: 1122975.3.1782_1.peg or 1122975.3.1783_1.peg

4. homoserine dehydrogenase (NADPH) (HSDy), EC 1.1.1.3
   L-homoserine + NADP+ <=> L-Aspartate 4-semialdehyde + H+ + NADPH  (cytoplasm)
   Genes: 1122975.3.1782.peg or 1122975.3.1783.peg

5. 3-Phospho-D-glycerateNAD+ 2-oxidoreductase (PGCDr), EC 1.1.1.95
   3-Phospho-D-glycerate + NAD+ <=> 3-phosphonatooxypyruvate(3-) + H+ + NADH  (cytoplasm)
   Genes: 1122975.3.1680.peg or 1122975.3.730.peg

6. Phosphoserine Transaminase (PSERT), EC 2.6.1.52
   3-phosphonatooxypyruvate(3-) + L-glutamate => 2-Oxoglutarate + O-Phospho-L-serine  (cytoplasm)
   Genes: 1122975.3.729_2.peg

7. Phosphoserine Phosphatase (L-Serine) (PSP_L), EC 3.1.3.3
   H2O + O-Phospho-L-serine => phosphate + L-serine  (cytoplasm)
   Genes: 1122975.3.1140_4.peg or 1122975.3.385_4.peg

8. Glycine Hydroxymethyltransferase, Reversible (GHMT2r), EC 2.1.2.1
   L-serine + 5,6,7,8-Tetrahydrofolate <=> Glycine + H2O + 5,10-Methylenetetrahydrofolate  (cytoplasm)
   Genes: 1122975.3.446.peg

9. glycine-cleavage complex (GCCa), EC 1.4.4.2
   Glycine + H+ + Lipoylprotein => S-Aminomethyldihydrolipoylprotein + CO2  (cytoplasm)
   Genes: g.29662.CDS.215

10. glycine cleavage complex (GCCb), EC 2.1.2.10
   S-Aminomethyldihydrolipoylprotein + 5,6,7,8-Tetrahydrofolate => Dihydrolipolprotein + 5,10-Methylenetetrahydrofolate + Ammonium  (cytoplasm)
   Genes: (g.29662.CDS.950 and g.29662.CDS.624) or g.29662.CDS.21

11. glycine-cleavage complex (GCCc), EC 1.8.1.4
   Dihydrolipolprotein + NAD+ => H+ + Lipoylprotein + NADH  (cytoplasm)
   Genes: (g.29662.CDS.215 and g.29662.CDS.950) or (unknown gene and g.29662.CDS.950 and unknown gene)

12. glycine C-acetyltransferase (GLYAT), EC 2.3.1.29
   Acetyl-CoA + Glycine <=> L-2-amino-3-oxobutanoic acid + CoA  (cytoplasm)
   Genes: 1122975.3.1346_4.peg or 1122975.3.871_4.peg

13. L-threonine dehydrogenase (THRD), EC 1.1.1.103
   NAD+ + L-threonine => L-2-amino-3-oxobutanoic acid + H+ + NADH  (cytoplasm)
   Genes: 1122975.3.808.peg

14. L-Threonine Deaminase (THRD_L), EC 4.3.1.19
   L-threonine => 2-Oxobutanoate + Ammonium  (cytoplasm)